# RNA processing > RNA modification > adenosine deamination > TAD2-TAD3 tRNA adenosine deaminase complex > component TAD3

Organism: Helianthus annuus
Source: MapMan bin assignment (PLAZA 5.0)

Genes assigned to this bin (1):
- HanXRQChr15g0488461

Identifier: 16.5.1.2.2
Parent bin: RNA processing > RNA modification > adenosine deamination > TAD2-TAD3 tRNA adenosine deaminase complex
